L-valine biosynthesis in Sulfurimicrobium lacus

Class: Amino-acid biosynthesis. Proteins placed by automatic annotation (unreviewed entries).

Sub-pathway: L-valine from pyruvate
Step 1 of 4: acetolactate synthase (EC 2.2.1.6). Genes: ilvH (SKTS_12440, A0A6F8V9H8), ilvI (SKTS_12450, A0A6F8VC96)
  2 pyruvate + H(+) = (2S)-2-acetolactate + CO2 [RHEA:25249]
Step 2 of 4: ketol-acid reductoisomerase (NADP(+)) (EC 1.1.1.86); ketol-acid reductoisomerase [NAD(P)(+)] (EC 1.1.1.383). Genes: ilvC (SKTS_12430, A0A6F8VB68)
  (2R)-2,3-dihydroxy-3-methylbutanoate + NADP(+) = (2S)-2-acetolactate + NADPH + H(+) [RHEA:22068]
  (2R,3R)-2,3-dihydroxy-3-methylpentanoate + NADP(+) = (S)-2-ethyl-2-hydroxy-3-oxobutanoate + NADPH + H(+) [RHEA:13493]
Step 3 of 4: dihydroxy-acid dehydratase (EC 4.2.1.9). Genes: ilvD1 (SKTS_03310, A0A6F8V9J9)
  (2R,3R)-2,3-dihydroxy-3-methylpentanoate = (S)-3-methyl-2-oxopentanoate + H2O [RHEA:27694]
  (2R)-2,3-dihydroxy-3-methylbutanoate = 3-methyl-2-oxobutanoate + H2O [RHEA:24809]
Step 4 of 4: branched-chain-amino-acid transaminase (EC 2.6.1.42). Genes: ilvE (SKTS_17970, A0A6F8VCP2)
  L-leucine + 2-oxoglutarate = 4-methyl-2-oxopentanoate + L-glutamate [RHEA:18321]
  L-valine + 2-oxoglutarate = 3-methyl-2-oxobutanoate + L-glutamate [RHEA:24813]
  L-isoleucine + 2-oxoglutarate = (S)-3-methyl-2-oxopentanoate + L-glutamate [RHEA:24801]
